TCA cycle in Asaia bogorensis NBRC 16594

Genome GCF_001547995.1 (Alphaproteobacteria); 8 of 16 orthologous groups present.

- GltA, Citrate synthase (COG0372; EC 2.3.3.16): Asbog_RS08220 (WP_023978726.1, 438 aa)
  oxaloacetate + acetyl-CoA + H2O = citrate + CoA + H(+)
- AcnA, Aconitase A (COG1048; EC 4.2.1.3): Asbog_RS10340 (WP_062165075.1, 897 aa)
  citrate = D-threo-isocitrate
- LeuB, Isocitrate dehydrogenase (COG0473; EC 1.1.1.42): Asbog_RS04820 (WP_062164274.1, 369 aa), Asbog_RS07195 (WP_062164608.1, 340 aa)
  D-threo-isocitrate + NADP(+) = 2-oxoglutarate + CO2 + NADPH
- SucA, 2-oxoglutarate dehydrogenase complex, dehydrogenase (E1) component (COG0567; EC 1.2.4.2): Asbog_RS01980 (WP_062163896.1, 962 aa)
  N(6)-[(R)-lipoyl]-L-lysyl-[protein] + 2-oxoglutarate + H(+) = N(6)-[(R)-S(8)-succinyldihydrolipoyl]-L-lysyl-[protein] + CO2
- SdhA, Succinate dehydrogenase, flavoprotein subunit (COG1053; EC 1.3.5.1): Asbog_RS01835 (WP_062163877.1, 600 aa)
  a quinone + succinate = fumarate + a quinol
- SdhB/FrdB, Succinate dehydrogenase, Fe-S protein subunit (COG0479; EC 1.3.5.1): Asbog_RS01830 (WP_023979649.1, 259 aa)
  a quinone + succinate = fumarate + a quinol
- FumC, Fumarase hydratase, class II (COG0114; EC 4.2.1.2): Asbog_RS10405 (WP_062165085.1, 467 aa)
  (S)-malate = fumarate + H2O
- AllD, Malate dehydrogenase (COG2055; EC 1.1.1.37): Asbog_RS00650 (WP_062163723.1, 344 aa)
  (S)-malate + NAD(+) = oxaloacetate + NADH + H(+)
Not found in this genome: AcnB (COG1049), Icd (COG0538), IcdM (COG2838), SucD (COG0074), SucC (COG0045), TtdA (COG1951), FumA (COG1838), Mdh (COG0039)
